Organism: Latilactobacillus fuchuensis. Proteins placed by automatic annotation (unreviewed entries).

Sub-pathway: IMP from hypoxanthine
Step 1 of 1: hypoxanthine phosphoribosyltransferase (EC 2.4.2.8). Genes: hprT (LFUMFP_120082, A0A2N9DTK0)
  GMP + diphosphate = guanine + 5-phospho-alpha-D-ribose 1-diphosphate [RHEA:25424]
  IMP + diphosphate = hypoxanthine + 5-phospho-alpha-D-ribose 1-diphosphate [RHEA:17973]

Pathway: IMP biosynthesis via salvage pathway (purine metabolism) in Latilactobacillus fuchuensis.
